Steroid degradation - Haloarcula taiwanensis
KEGG pathway hta00984
Organism: Haloarcula taiwanensis (Prokaryotes > Archaea > Methanobacteriota > Haloarcula)
Genes are placed on KEGG's reference pathway by orthology. The organism may not use every step.
Class: Metabolism > Xenobiotics biodegradation and metabolism

Reactions:
  3-[(3aS,4S,5R,7aS)-5-Hydroxy-7a-methyl-1-oxooctahydro-1H-inden-4-yl]-3-oxopropanoyl-CoA => Acetyl-CoA + (3aS,4S,5R,7aS)-5-Hydroxy-7a-methyl-1-oxooctahydro-1H-indene-4-carboxyl-CoA. 3-[(3aS,4S,5R,7aS)-5-Hydroxy-7a-methyl-1-oxooctahydro-1H-inden-4-yl]-3-oxopropanoyl-CoA + CoA <=> (3aS,4S,5R,7aS)-5-Hydroxy-7a-methyl-1-oxooctahydro-1H-indene-4-carboxyl-CoA + Acetyl-CoA (R13479, EC 2.3.1.16). Catalysed by acetyl-CoA acyltransferase: BVU17_00455, BVU17_15220.
  9-Carboxy-6-methyl-3,7-dioxononanoyl-CoA => Acetyl-CoA + 7-Carboxy-4-methyl-5-oxoheptanoyl-CoA. 9-Carboxy-6-methyl-3,7-dioxononanoyl-CoA + CoA <=> 7-Carboxy-4-methyl-5-oxoheptanoyl-CoA + Acetyl-CoA (R13483, EC 2.3.1.16). Catalysed by acetyl-CoA acyltransferase: BVU17_00455, BVU17_15220.
  3,24-Dioxocholest-4-en-26-oyl-CoA => Propanoyl-CoA + 3-Oxochol-4-en-24-oyl-CoA. 3,24-Dioxocholest-4-en-26-oyl-CoA + CoA <=> 3-Oxochol-4-en-24-oyl-CoA + Propanoyl-CoA (R13467, EC 2.3.1.16). Catalysed by acetyl-CoA acyltransferase: BVU17_00455, BVU17_15220.
  3,22-Dioxochol-4-en-24-oyl-CoA => Acetyl-CoA + 3-Oxopregnene-20-carboxyl-CoA. 3,22-Dioxochol-4-en-24-oyl-CoA + CoA <=> 3-Oxopregnene-20-carboxyl-CoA + Acetyl-CoA (R13471, EC 2.3.1.16). Catalysed by acetyl-CoA acyltransferase: BVU17_00455, BVU17_15220.
